MapMan bin: Cell cycle organisation > cytokinesis > preprophase microtubule organization > TON1-TRM-PP2A (TTP) preprophase band formation complex > component TRM
Species: Erigeron canadensis
Database: MapMan bin assignment (PLAZA 5.0)
Identifier: 13.4.1.2.2
Parent bin: Cell cycle organisation > cytokinesis > preprophase microtubule organization > TON1-TRM-PP2A (TTP) preprophase band formation complex

Genes assigned to this bin (5):
ECA238G2570, ECA246G4455, ECA247G0783, ECA246G0150, ECA232G0439
